Acetyl-CoA biosynthesis in Dorea longicatena

Class: Metabolic intermediate biosynthesis. Proteins placed by automatic annotation (unreviewed entries).

Sub-pathway: acetyl-CoA from acetate
Step 1 of 2: acetate kinase (EC 2.7.2.1). Genes: ackA (DW265_09810, A0A3E5G5T2)
  acetate + ATP = acetyl phosphate + ADP [RHEA:11352]
